Path2Models BMID000000140944: Pyrimidine metabolism
Organism: Giardia intestinalis (strain ATCC 50803 / WB clone C6)
26 reactions and 41 genes.
The model assigns no subsystems; reactions are grouped by the KEGG pathway of their KEGG reaction, so a group may be only a fragment of its pathway. Arrows are two-way because the pipeline did not curate directions.

- H(+) + UDP + ATP ⇌ UTP (3-) + ADP in the intracellular. ATP:UDP phosphotransferase (EC 2.7.4.6), encoded by GL50803_11301 or GL50803_14135.
- diphosphate(3-) + A 3'-phosphopolynucleotide ⇌ UTP (3-) + A 3'-phosphopolynucleotide in the intracellular. UTP:RNA uridylyltransferase (EC 2.7.7.48, 2.7.7.52, 2.7.7.6), encoded by GL50803_10055 or GL50803_10840 or GL50803_121061 or GL50803_121062 or GL50803_137609 or GL50803_137619 or GL50803_14083 or GL50803_14413 or GL50803_15144 or GL50803_15955 or GL50803_16223 or GL50803_17187 or GL50803_17448 or GL50803_23496 or GL50803_29436 or GL50803_3036 or GL50803_31671 or GL50803_3974 or GL50803_4155 or GL50803_7474 or GL50803_8157 or GL50803_8518 or GL50803_89347 or GL50803_9509.
- A 3'-phosphopolynucleotide + CTP(3-) ⇌ diphosphate(3-) + A 3'-phosphopolynucleotide in the intracellular. CTP:RNA cytidylyltransferase (DNA-directed) (EC 2.7.7.48, 2.7.7.6), encoded by GL50803_10055 or GL50803_10840 or GL50803_121061 or GL50803_121062 or GL50803_137609 or GL50803_137619 or GL50803_14083 or GL50803_14413 or GL50803_15144 or GL50803_15955 or GL50803_16223 or GL50803_17187 or GL50803_17448 or GL50803_23496 or GL50803_29436 or GL50803_3036 or GL50803_31671 or GL50803_3974 or GL50803_4155 or GL50803_7474 or GL50803_8157 or GL50803_8518 or GL50803_89347 or GL50803_9509.
- diphosphate(3-) + DNA ⇌ dCTP(3-) + DNA in the intracellular. Deoxycytidine triphosphate:DNA deoxynucleotidyltransferase (DNA-directed) (EC 2.7.7.7), encoded by GL50803_10775 or GL50803_114670 or GL50803_23064 or GL50803_27326 or GL50803_35094 or GL50803_3706 or GL50803_6980.
- H(+) + ATP + dCDP ⇌ dCTP(3-) + ADP in the intracellular. ATP:dCDP phosphotransferase (EC 2.7.4.6), encoded by GL50803_11301 or GL50803_14135.
- diphosphate(3-) + DNA ⇌ dTTP(3-) + DNA in the intracellular. deoxythymidine triphosphate:DNA deoxynucleotidyltransferase (DNA-directed) (EC 2.7.7.7), encoded by GL50803_10775 or GL50803_114670 or GL50803_23064 or GL50803_27326 or GL50803_35094 or GL50803_3706 or GL50803_6980.
- H(+) + dTDP + ATP ⇌ dTTP(3-) + ADP in the intracellular. ATP:dTDP phosphotransferase (EC 2.7.4.6), encoded by GL50803_11301 or GL50803_14135.
- H(+) + diphosphate(3-) + UMP(2-) ⇌ UTP (3-) + H2O in the intracellular. Uridine triphosphate pyrophosphohydrolase (EC 3.1.3.31, 3.1.4.1, 3.6.1.19, 3.6.1.23, 3.6.1.8, 3.6.1.9), encoded by GL50803_7511.
- H2O + dUTP(3-) ⇌ H(+) + diphosphate(3-) + dUMP in the intracellular. dUTP nucleotidohydrolase (EC 3.6.1.19, 3.6.1.23), encoded by GL50803_7511.
- dUDP + ADP ⇌ dUMP + ATP in the intracellular. ATP:dUMP phosphotransferase (EC 2.7.4.14, 2.7.4.22, 2.7.4.25, 2.7.4.4, 2.7.4.9, 2.7.4.-), encoded by GL50803_15380.
- H(+) + dUMP + ADP ⇌ ATP + 2'-deoxyuridine in the intracellular. ATP:deoxyuridine 5'-phosphotransferase (EC 2.7.1.21, 2.7.1.76), encoded by GL50803_8364.
- H(+) + H2O + 2'-deoxycytidine ⇌ NH4(+) + 2'-deoxyuridine in the intracellular. Deoxycytidine aminohydrolase (EC 3.5.4.14, 3.5.4.5), encoded by GL50803_2101.
- H(+) + H2O + cytidine ⇌ NH4(+) + uridine in the intracellular. Cytidine aminohydrolase (EC 3.5.4.5), encoded by GL50803_2101.
- H2O + UMP(2-) ⇌ uridine + phosphate in the intracellular. Uridine 5'-monophosphate phosphohydrolase (EC 3.1.3.1, 3.1.3.2, 3.1.3.25, 3.1.3.31, 3.1.3.5, 3.1.4.16), encoded by GL50803_678 or GL50803_8716.
- uridine + phosphate ⇌ uracil + alpha-D-ribose 1-phosphate(2-) in the intracellular. Uridine:phosphate alpha-D-ribosyltransferase (EC 2.4.2.2, 2.4.2.3), encoded by GL50803_9779.
- UDP + ADP ⇌ ATP + UMP(2-) in the intracellular. ATP:UMP phosphotransferase (EC 2.7.4.14, 2.7.4.22, 2.7.4.25, 2.7.4.4), encoded by GL50803_90402.
- H(+) + CDP + ATP ⇌ CTP(3-) + ADP in the intracellular. ATP:CDP phosphotransferase (EC 2.7.4.3, 2.7.4.6), encoded by GL50803_11301 or GL50803_14135.
- CDP + ADP ⇌ ATP + CMP in the intracellular. ATP:CMP phosphotransferase (EC 2.7.4.14, 2.7.4.25, 2.7.4.3), encoded by GL50803_90402.
- H2O + CMP ⇌ cytidine + phosphate in the intracellular. Cytidine-5'-monophosphate phosphohydrolase (EC 3.1.3.1, 3.1.3.2, 3.1.3.5), encoded by GL50803_678 or GL50803_8716.
- dCDP + ADP ⇌ dCMP(2-) + ATP in the intracellular. ATP:dCMP phosphotransferase (EC 2.7.4.14, 2.7.4.25, 2.7.4.-), encoded by GL50803_90402.
- H2O + dCMP(2-) ⇌ 2'-deoxycytidine + phosphate in the intracellular. 2'-Deoxycytidine 5'-monophosphate phosphohydrolase (EC 3.1.3.-, 3.1.3.5), encoded by GL50803_678 or GL50803_8716.
- H2O + dCDP ⇌ H(+) + dCMP(2-) + phosphate in the intracellular. dCDP nucleotidohydrolase (EC 3.6.1.12, 3.6.1.15, 3.6.1.19, 3.6.1.6, 3.6.1.9), encoded by GL50803_90402.
- H(+) + ATP + dUDP ⇌ dUTP(3-) + ADP in the intracellular. ATP:dUDP phosphotransferase (EC 2.7.4.6), encoded by GL50803_11301 or GL50803_14135.
- dTDP + ADP ⇌ dTMP + ATP in the intracellular. ATP:dTMP phosphotransferase (EC 2.7.4.12, 2.7.4.9), encoded by GL50803_15380.
- H2O + dTMP ⇌ thymidine + phosphate in the intracellular. Thymidylate 5'-phosphohydrolase (EC 3.1.3.35, 3.1.3.5), encoded by GL50803_678 or GL50803_8716.
- H(+) + dTMP + ADP ⇌ ATP + thymidine in the intracellular. ATP:thymidine 5'-phosphotransferase (EC 2.7.1.21), encoded by GL50803_8364.